ecModel_batch_curated (Yeast-Species-GEMs, ec_Komagataella_pastoris_GEM): Peroxisome
Organism: Komagataella pastoris
114 reactions and 18 genes.

reaction | equation | compartment | EC | gene rule | PMID
r_0100: acetyl-CoA C-acyltransferase (palmitoyl-CoA) | 3-oxooctadecanoyl-CoA + coenzyme A → acetyl-CoA + palmitoyl-CoA | peroxisome | 2.3.1.16 | POT1 [C4R2C2_KOMPG] | -
r_0253: carnitine O-acetyltransferase | (R)-carnitine + acetyl-CoA → coenzyme A + O-acetylcarnitine | peroxisome | 2.3.1.7 | CAT2 [C4R3G3_KOMPG] | -
r_0123: acyl-CoA oxidase (hexadecanoyl-CoA) | oxygen + palmitoyl-CoA → hexadec-2-enoyl-CoA + hydrogen peroxide | peroxisome | 1.3.3.6 | POX1 [C4QYR9_KOMPG] | -
r_0402_REV: fatty-acid--CoA ligase (hexadecanoate) (reversible) | AMP + diphosphate + palmitoyl-CoA → ATP + coenzyme A + palmitate | peroxisome | 6.2.1.3 | FAA2 [C4R7M1_KOMPG] | -
r_0402: fatty-acid--CoA ligase (hexadecanoate) | ATP + coenzyme A + palmitate → AMP + diphosphate + palmitoyl-CoA | peroxisome | 6.2.1.3 | FAA2 [C4R7M1_KOMPG] | -
r_0101: acetyl-CoA C-acyltransferase (tetracosanoyl-CoA) | 3-oxohexacosanoyl-CoA + coenzyme A → acetyl-CoA + tetracosanoyl-CoA | peroxisome | 2.3.1.16 | POT1 [C4R2C2_KOMPG] | -
r_2241: acyl-CoA oxidase (tetracosanoyl-CoA) | oxygen + tetracosanoyl-CoA → hydrogen peroxide + trans-tetracos-2-enoyl-CoA | peroxisome | 1.3.3.6 | POX1 [C4QYR9_KOMPG] | -
r_0102: acetyl-CoA C-acyltransferase (myristoyl-CoA) | 3-oxopalmitoyl-CoA + coenzyme A → acetyl-CoA + myristoyl-CoA | peroxisome | 2.3.1.16 | POT1 [C4R2C2_KOMPG] | -
r_0125: acyl-CoA oxidase (tetradecanoyl-CoA) | myristoyl-CoA + oxygen → hydrogen peroxide + trans-tetradec-2-enoyl-CoA | peroxisome | 1.3.3.6 | POX1 [C4QYR9_KOMPG] | -
r_0412_REV: fatty-acid--CoA ligase (tetradecanoate) (reversible) | AMP + diphosphate + myristoyl-CoA → ATP + coenzyme A + myristate | peroxisome | 6.2.1.3 | FAA2 [C4R7M1_KOMPG] | -
r_0412: fatty-acid--CoA ligase (tetradecanoate) | ATP + coenzyme A + myristate → AMP + diphosphate + myristoyl-CoA | peroxisome | 6.2.1.3 | FAA2 [C4R7M1_KOMPG] | -
r_0105: acetyl-CoA C-acyltransferase (lauroyl-CoA) | 3-oxotetradecanoyl-CoA + coenzyme A → acetyl-CoA + lauroyl-CoA | peroxisome | 2.3.1.16 | POT1 [C4R2C2_KOMPG] | -
r_0121: acyl-CoA oxidase (dodecanoyl-CoA) | lauroyl-CoA + oxygen → hydrogen peroxide + trans-dodec-2-enoyl-CoA | peroxisome | 1.3.3.6 | POX1 [C4QYR9_KOMPG] | -
r_0400_REV: fatty-acid--CoA ligase (dodecanoate) (reversible) | AMP + diphosphate + lauroyl-CoA → ATP + coenzyme A + laurate | peroxisome | 6.2.1.3 | FAA2 [C4R7M1_KOMPG] | -
r_0400: fatty-acid--CoA ligase (dodecanoate) | ATP + coenzyme A + laurate → AMP + diphosphate + lauroyl-CoA | peroxisome | 6.2.1.3 | FAA2 [C4R7M1_KOMPG] | -
r_0106: acetyl-CoA C-acyltransferase (octanoyl-CoA) | 3-oxodecanoyl-CoA + coenzyme A → acetyl-CoA + octanoyl-CoA | peroxisome | 2.3.1.16 | POT1 [C4R2C2_KOMPG] | -
r_2238: acyl-CoA oxidase (octanoyl-CoA) | octanoyl-CoA + oxygen → hydrogen peroxide + trans-oct-2-enoyl-CoA | peroxisome | 1.3.3.6 | POX1 [C4QYR9_KOMPG] | -
r_0410_REV: fatty-acid--CoA ligase (octanoate) (reversible) | AMP + diphosphate + octanoyl-CoA → ATP + coenzyme A + octanoate | peroxisome | 6.2.1.3 | FAA2 [C4R7M1_KOMPG] | -
r_0410: fatty-acid--CoA ligase (octanoate) | ATP + coenzyme A + octanoate → AMP + diphosphate + octanoyl-CoA | peroxisome | 6.2.1.3 | FAA2 [C4R7M1_KOMPG] | -
r_0107: acetyl-CoA C-acyltransferase (decanoyl-CoA) | 3-oxolauroyl-CoA + coenzyme A → acetyl-CoA + decanoyl-CoA | peroxisome | 2.3.1.16 | POT1 [C4R2C2_KOMPG] | -
r_0120: acyl-CoA oxidase (decanoyl-CoA) | decanoyl-CoA + oxygen → hydrogen peroxide + trans-dec-2-enoyl-CoA | peroxisome | 1.3.3.6 | POX1 [C4QYR9_KOMPG] | -
r_0399_REV: fatty-acid--CoA ligase (decanoate) (reversible) | AMP + decanoyl-CoA + diphosphate → ATP + coenzyme A + decanoate | peroxisome | 6.2.1.3 | FAA2 [C4R7M1_KOMPG] | -
r_0399: fatty-acid--CoA ligase (decanoate) | ATP + coenzyme A + decanoate → AMP + decanoyl-CoA + diphosphate | peroxisome | 6.2.1.3 | FAA2 [C4R7M1_KOMPG] | -
r_0156: alanine glyoxylate aminotransferase | glyoxylate + L-alanine → L-glycine + pyruvate | cytoplasm | 2.6.1.44 | AGX1 [C4R7U0_KOMPG] | -
r_0252: carnitine O-acetyltransferase | (R)-carnitine + acetyl-CoA → coenzyme A + O-acetylcarnitine | cytoplasm | 2.3.1.7 | YAT1 [C4QXD2_KOMPG] or YAT2 [C4R5H5_KOMPG] | -
r_0254: carnitine O-acetyltransferase | coenzyme A + O-acetylcarnitine → (R)-carnitine + acetyl-CoA | mitochondrion | 2.3.1.7 | CAT2 [C4R3G3_KOMPG] | -
r_2283: acetyl-CoA C-acyltransferase (acetyl-CoA) | coenzyme A + acetoacetyl-CoA → 2 acetyl-CoA | peroxisome | 2.3.1.16 | POT1 [C4R2C2_KOMPG] | -
r_2284: acetyl-CoA C-acyltransferase (butanoyl-CoA) | coenzyme A + 3-oxohexanoyl-CoA → acetyl-CoA + butanoyl-CoA | peroxisome | 2.3.1.16 | POT1 [C4R2C2_KOMPG] | -
r_2236: acyl-CoA oxidase (butanoyl-CoA) | oxygen + butanoyl-CoA → hydrogen peroxide + but-2-enoyl-CoA | peroxisome | 1.3.3.6 | POX1 [C4QYR9_KOMPG] | -
r_2285: acetyl-CoA C-acyltransferase (hexanoyl-CoA) | coenzyme A + 3-oxooctanoyl-CoA → acetyl-CoA + hexanoyl-CoA | peroxisome | 2.3.1.16 | POT1 [C4R2C2_KOMPG] | -
r_2237: acyl-CoA oxidase (hexanoyl-CoA) | oxygen + hexanoyl-CoA → hydrogen peroxide + trans-hex-2-enoyl-CoA | peroxisome | 1.3.3.6 | POX1 [C4QYR9_KOMPG] | -
r_2286: acetyl-CoA C-acyltransferase (stearoyl-CoA) | coenzyme A + 3-oxoicosanoyl-CoA → acetyl-CoA + stearoyl-CoA | peroxisome | 2.3.1.16 | POT1 [C4R2C2_KOMPG] | -
r_0124: acyl-CoA oxidase (octadecanoyl-CoA) | oxygen + stearoyl-CoA → hydrogen peroxide + trans-octadec-2-enoyl-CoA | peroxisome | 1.3.3.6 | POX1 [C4QYR9_KOMPG] | -
r_2207_REV: fatty-acid--CoA ligase (octadecanoate), peroxisome (reversible) | AMP + diphosphate + stearoyl-CoA → ATP + coenzyme A + stearate | peroxisome | 6.2.1.3 | FAA2 [C4R7M1_KOMPG] | -
r_2207: fatty-acid--CoA ligase (octadecanoate), peroxisome | ATP + coenzyme A + stearate → AMP + diphosphate + stearoyl-CoA | peroxisome | 6.2.1.3 | FAA2 [C4R7M1_KOMPG] | -
r_2287: acetyl-CoA C-acyltransferase (icosanoyl-CoA) | coenzyme A + 3-oxodocosanoyl-CoA → acetyl-CoA + icosanoyl-CoA | peroxisome | 2.3.1.16 | POT1 [C4R2C2_KOMPG] | -
r_2239: acyl-CoA oxidase (icosanoyl-CoA) | oxygen + icosanoyl-CoA → hydrogen peroxide + trans-icos-2-enoyl-CoA | peroxisome | 1.3.3.6 | POX1 [C4QYR9_KOMPG] | -
r_2288: acetyl-CoA C-acyltransferase (docosanoyl-CoA) | coenzyme A + 3-oxotetracosanoyl-CoA → acetyl-CoA + docosanoyl-CoA | peroxisome | 2.3.1.16 | POT1 [C4R2C2_KOMPG] | -
r_2240: acyl-CoA oxidase (docosanoyl-CoA) | oxygen + docosanoyl-CoA → hydrogen peroxide + trans-docos-2-enoyl-CoA | peroxisome | 1.3.3.6 | POX1 [C4QYR9_KOMPG] | -
r_2289: acetyl-CoA C-acyltransferase (cis-tetradec-7-enoyl-CoA) | coenzyme A + 3-oxo-cis-hexadec-9-enoyl-CoA → acetyl-CoA + cis-tetradec-7-enoyl-CoA | peroxisome | 2.3.1.16 | POT1 [C4R2C2_KOMPG] | -
r_2243: acyl-CoA oxidase (cis-tetradec-7-enoyl-CoA) | oxygen + cis-tetradec-7-enoyl-CoA → hydrogen peroxide + trans-2,cis-7-tetradecadienoyl-CoA | peroxisome | 1.3.3.6 | POX1 [C4QYR9_KOMPG] | -
r_2290: acetyl-CoA C-acyltransferase (cis-dodec-5-enoyl-CoA) | coenzyme A + 3-oxo-cis-tetradec-7-enoyl-CoA → acetyl-CoA + cis-dodec-5-enoyl-CoA | peroxisome | 2.3.1.16 | POT1 [C4R2C2_KOMPG] | -
r_2244: acyl-CoA oxidase (cis-dodec-5-enoyl-CoA) | oxygen + cis-dodec-5-enoyl-CoA → hydrogen peroxide + trans-2,cis-5-dodecadienoyl-CoA | peroxisome | 1.3.3.6 | POX1 [C4QYR9_KOMPG] | -
r_2296: delta3,delta2-enoyl-CoA isomerase (trans-2,cis-5-dodecadienoyl-CoA) | trans-2,cis-5-dodecadienoyl-CoA → trans-3,cis-5-dodecadienoyl-CoA | peroxisome | 5.3.3.8 | ECI1 [C4QXT8_KOMPG] | -
r_2291: acetyl-CoA C-acyltransferase (cis-dec-3-enoyl-CoA) | coenzyme A + 3-oxo-cis-dodec-5-enoyl-CoA → acetyl-CoA + cis-dec-3-enoyl-CoA | peroxisome | 2.3.1.16 | POT1 [C4R2C2_KOMPG] | -
r_2295: delta3,delta2-enoyl-CoA isomerase (cis-dec-3-enoyl-CoA) | cis-dec-3-enoyl-CoA → trans-dec-2-enoyl-CoA | peroxisome | 5.3.3.8 | ECI1 [C4QXT8_KOMPG] | -
r_2292: acetyl-CoA C-acyltransferase (cis-hexadec-7-enoyl-CoA) | coenzyme A + 3-oxo-cis-octadec-9-enoyl-CoA → acetyl-CoA + cis-hexadec-7-enoyl-CoA | peroxisome | 2.3.1.16 | POT1 [C4R2C2_KOMPG] | -
r_2246: acyl-CoA oxidase (cis-hexadec-7-enoyl-CoA) | oxygen + cis-hexadec-7-enoyl-CoA → hydrogen peroxide + trans-2,cis-7-hexadecadienoyl-CoA | peroxisome | 1.3.3.6 | POX1 [C4QYR9_KOMPG] | -
r_2293: acetyl-CoA C-acyltransferase (cis-tetradec-5-enoyl-CoA) | coenzyme A + 3-oxo-cis-hexadec-7-enoyl-CoA → acetyl-CoA + cis-tetradec-5-enoyl-CoA | peroxisome | 2.3.1.16 | POT1 [C4R2C2_KOMPG] | -
r_2247: acyl-CoA oxidase (cis-tetradec-5-enoyl-CoA) | oxygen + cis-tetradec-5-enoyl-CoA → hydrogen peroxide + trans-2,cis-5-tetradecadienoyl-CoA | peroxisome | 1.3.3.6 | POX1 [C4QYR9_KOMPG] | -
r_2299: delta3,delta2-enoyl-CoA isomerase (trans-2,cis-5-tetradecadienoyl-CoA) | trans-2,cis-5-tetradecadienoyl-CoA → trans-3,cis-5-tetradecadienoyl-CoA | peroxisome | 5.3.3.8 | ECI1 [C4QXT8_KOMPG] | -
r_2294: acetyl-CoA C-acyltransferase (cis-dodec-3-enoyl-CoA) | coenzyme A + 3-oxo-cis-tetradec-5-enoyl-CoA → acetyl-CoA + cis-dodec-3-enoyl-CoA | peroxisome | 2.3.1.16 | POT1 [C4R2C2_KOMPG] | -
r_2298: delta3,delta2-enoyl-CoA isomerase (cis-dodec-3-enoyl-CoA) | cis-dodec-3-enoyl-CoA → trans-dodec-2-enoyl-CoA | peroxisome | 5.3.3.8 | ECI1 [C4QXT8_KOMPG] | -
r_2303: 2,4-dienoyl-CoA reductase (trans-2,trans-4-dodecadienoyl-CoA) | H+ + NADPH + trans-2,trans-4-dodecadienoyl-CoA → NADP(+) + trans-dodec-3-enoyl-CoA | peroxisome | 1.3.1.34 | SPS19 [C4R653_KOMPG] | -
r_0661: isocitrate dehydrogenase (NADP+), peroxisomal | isocitrate + NADP(+) → 2-oxoglutarate + carbon dioxide + NADPH | peroxisome | 1.1.1.42 | IDP3 [YNL009W] | -
r_2297: delta3,delta2-enoyl-CoA isomerase (trans-dodec-3-enoyl-CoA) | trans-dodec-3-enoyl-CoA → trans-dodec-2-enoyl-CoA | peroxisome | 5.3.3.8 | ECI1 [C4QXT8_KOMPG] | -
r_2304: 2,4-dienoyl-CoA reductase (trans-2,trans-4-tetradecadienoyl-CoA) | H+ + NADPH + trans-2,trans-4-tetradecadienoyl-CoA → NADP(+) + trans-tetradec-3-enoyl-CoA | peroxisome | 1.3.1.34 | SPS19 [C4R653_KOMPG] | -
r_2300: delta3,delta2-enoyl-CoA isomerase (trans-tetradec-3-enoyl-CoA) | trans-tetradec-3-enoyl-CoA → trans-tetradec-2-enoyl-CoA | peroxisome | 5.3.3.8 | ECI1 [C4QXT8_KOMPG] | -
r_2219: fatty acyl-CoA transport via ABC system (C12:0) | ATP [cytoplasm] + H2O [cytoplasm] + lauroyl-CoA [cytoplasm] → ADP [cytoplasm] + H+ [cytoplasm] + lauroyl-CoA [peroxisome] + phosphate [cytoplasm] | several | - | PXA2 [C4R2B7_KOMPG] and PXA1 [C4R5N9_KOMPG] | -
r_2220: fatty acyl-CoA transport via ABC system (C14:0) | ATP [cytoplasm] + H2O [cytoplasm] + myristoyl-CoA [cytoplasm] → ADP [cytoplasm] + H+ [cytoplasm] + myristoyl-CoA [peroxisome] + phosphate [cytoplasm] | several | - | PXA2 [C4R2B7_KOMPG] and PXA1 [C4R5N9_KOMPG] | -
r_2221: fatty acyl-CoA transport via ABC system (C16:0) | ATP [cytoplasm] + H2O [cytoplasm] + palmitoyl-CoA [cytoplasm] → ADP [cytoplasm] + H+ [cytoplasm] + palmitoyl-CoA [peroxisome] + phosphate [cytoplasm] | several | - | PXA2 [C4R2B7_KOMPG] and PXA1 [C4R5N9_KOMPG] | -
r_2222: fatty acyl-CoA transport via ABC system (C16:1) | ATP [cytoplasm] + H2O [cytoplasm] + palmitoleoyl-CoA(4-) [cytoplasm] → ADP [cytoplasm] + H+ [cytoplasm] + phosphate [cytoplasm] + palmitoleoyl-CoA(4-) [peroxisome] | several | - | PXA2 [C4R2B7_KOMPG] and PXA1 [C4R5N9_KOMPG] | -
r_2242: acyl-CoA oxidase (palmitoleoyl-CoA) | oxygen + palmitoleoyl-CoA(4-) → hydrogen peroxide + trans-2,cis-9-hexadecadienoyl-CoA | peroxisome | 1.3.3.6 | POX1 [C4QYR9_KOMPG] | -
r_2206_REV: fatty-acid--CoA ligase (hexadecenoate), peroxisome (reversible) | AMP + diphosphate + palmitoleoyl-CoA(4-) → ATP + coenzyme A + palmitoleate | peroxisome | 6.2.1.3 | FAA2 [C4R7M1_KOMPG] | -
r_2206: fatty-acid--CoA ligase (hexadecenoate), peroxisome | ATP + coenzyme A + palmitoleate → AMP + diphosphate + palmitoleoyl-CoA(4-) | peroxisome | 6.2.1.3 | FAA2 [C4R7M1_KOMPG] | -
r_2223: fatty acyl-CoA transport via ABC system (C18:0) | ATP [cytoplasm] + H2O [cytoplasm] + stearoyl-CoA [cytoplasm] → ADP [cytoplasm] + H+ [cytoplasm] + phosphate [cytoplasm] + stearoyl-CoA [peroxisome] | several | - | PXA2 [C4R2B7_KOMPG] and PXA1 [C4R5N9_KOMPG] | -
r_2224: fatty acyl-CoA transport via ABC system (C18:1) | ATP [cytoplasm] + H2O [cytoplasm] + oleoyl-CoA [cytoplasm] → ADP [cytoplasm] + H+ [cytoplasm] + oleoyl-CoA [peroxisome] + phosphate [cytoplasm] | several | - | PXA2 [C4R2B7_KOMPG] and PXA1 [C4R5N9_KOMPG] | -
r_2245: acyl-CoA oxidase (oleoyl-CoA) | oleoyl-CoA + oxygen → hydrogen peroxide + trans-2,cis-9-octadecadienoyl-CoA | peroxisome | 1.3.3.6 | POX1 [C4QYR9_KOMPG] | -
r_2208_REV: fatty-acid--CoA ligase (octadecenoate), peroxisome (reversible) | AMP + diphosphate + oleoyl-CoA → ATP + coenzyme A + oleate | peroxisome | 6.2.1.3 | FAA2 [C4R7M1_KOMPG] | -
r_2208: fatty-acid--CoA ligase (octadecenoate), peroxisome | ATP + coenzyme A + oleate → AMP + diphosphate + oleoyl-CoA | peroxisome | 6.2.1.3 | FAA2 [C4R7M1_KOMPG] | -
r_2225: fatty acyl-CoA transport via ABC system (C20:0) | ATP [cytoplasm] + H2O [cytoplasm] + icosanoyl-CoA [cytoplasm] → ADP [cytoplasm] + H+ [cytoplasm] + phosphate [cytoplasm] + icosanoyl-CoA [peroxisome] | several | - | PXA2 [C4R2B7_KOMPG] and PXA1 [C4R5N9_KOMPG] | -
r_2226: fatty acyl-CoA transport via ABC system (C22:0) | ATP [cytoplasm] + H2O [cytoplasm] + docosanoyl-CoA [cytoplasm] → ADP [cytoplasm] + H+ [cytoplasm] + phosphate [cytoplasm] + docosanoyl-CoA [peroxisome] | several | - | PXA2 [C4R2B7_KOMPG] and PXA1 [C4R5N9_KOMPG] | -
r_2227: fatty acyl-CoA transport via ABC system (C24:0) | ATP [cytoplasm] + H2O [cytoplasm] + tetracosanoyl-CoA [cytoplasm] → ADP [cytoplasm] + H+ [cytoplasm] + phosphate [cytoplasm] + tetracosanoyl-CoA [peroxisome] | several | - | PXA2 [C4R2B7_KOMPG] and PXA1 [C4R5N9_KOMPG] | -
r_2228: fatty acyl-CoA transport via ABC system (C26:0) | ATP [cytoplasm] + H2O [cytoplasm] + hexacosanoyl-CoA [cytoplasm] → ADP [cytoplasm] + H+ [cytoplasm] + hexacosanoyl-CoA [peroxisome] + phosphate [cytoplasm] | several | - | PXA2 [C4R2B7_KOMPG] and PXA1 [C4R5N9_KOMPG] | -
r_0122: acyl-CoA oxidase (hexacosanoyl-CoA) | hexacosanoyl-CoA + oxygen → hydrogen peroxide + trans-hexacos-2-enoyl-CoA | peroxisome | 1.3.3.6 | POX1 [C4QYR9_KOMPG] | -
r_0735No1: mevalonate kinase (atp) (No1) | (R)-mevalonate + ATP + 1.8408e-06 prot_C4QVH7 → (R)-5-phosphomevalonic acid + ADP + H+ | cytoplasm | - | ERG12 [C4QVH7_KOMPG] | -
r_0736No1: mevalonate kinase (ctp) (No1) | (R)-mevalonate + CTP + 1.9317e-06 prot_C4QVH7 → (R)-5-phosphomevalonic acid + CDP + H+ | cytoplasm | - | ERG12 [C4QVH7_KOMPG] | -
r_0737No1: mevalonate kinase (gtp) (No1) | (R)-mevalonate + GTP + 1.9317e-06 prot_C4QVH7 → (R)-5-phosphomevalonic acid + GDP + H+ | cytoplasm | - | ERG12 [C4QVH7_KOMPG] | -
r_0738No1: mevalonate kinase (UTP) (No1) | (R)-mevalonate + UTP + 1.9317e-06 prot_C4QVH7 → (R)-5-phosphomevalonic acid + H+ + UDP | cytoplasm | - | ERG12 [C4QVH7_KOMPG] | -
r_2131No1: isocitrate dehydrogenase (No1) | isocitrate [mitochondrion] + NADP(+) [mitochondrion] + 1.0893e-06 prot_C4QWH9 [cytoplasm] → 2-oxoglutarate [mitochondrion] + carbon dioxide [mitochondrion] + NADPH [mitochondrion] | several | - | IDP1 [C4QWH9_KOMPG] | -
r_0659: isocitrate dehydrogenase (NADP) | isocitrate + NADP(+) → 2-oxoglutarate + carbon dioxide + NADPH | cytoplasm | 1.1.1.42 | IDP2 [YLR174W] | -
r_0659_REV: isocitrate dehydrogenase (NADP) (reversible) | 2-oxoglutarate + carbon dioxide + NADPH → isocitrate + NADP(+) | cytoplasm | 1.1.1.42 | IDP2 [YLR174W] | -
r_2194: fatty-acid--CoA ligase (dodecanoate), ER membrane | coenzyme A + ATP + laurate → lauroyl-CoA + AMP + diphosphate | endoplasmic reticulum membrane | 6.2.1.3 | FAA1 [C4R1R9_KOMPG] | -
r_2194_REV: fatty-acid--CoA ligase (dodecanoate), ER membrane (reversible) | lauroyl-CoA + AMP + diphosphate → coenzyme A + ATP + laurate | endoplasmic reticulum membrane | 6.2.1.3 | FAA1 [C4R1R9_KOMPG] | -
r_2195: fatty-acid--CoA ligase (tetradecanoate), ER membrane | coenzyme A + ATP + myristate → myristoyl-CoA + AMP + diphosphate | endoplasmic reticulum membrane | 6.2.1.3 | FAA4 [YMR246W] or FAA1 [C4R1R9_KOMPG] | -
r_2195_REV: fatty-acid--CoA ligase (tetradecanoate), ER membrane (reversible) | myristoyl-CoA + AMP + diphosphate → coenzyme A + ATP + myristate | endoplasmic reticulum membrane | 6.2.1.3 | FAA4 [YMR246W] or FAA1 [C4R1R9_KOMPG] | -
r_2196: fatty-acid--CoA ligase (hexadecanoate), ER membrane | coenzyme A + ATP + palmitate → palmitoyl-CoA + AMP + diphosphate | endoplasmic reticulum membrane | 6.2.1.3 | FAA4 [YMR246W] or FAA1 [C4R1R9_KOMPG] | -
r_2196_REV: fatty-acid--CoA ligase (hexadecanoate), ER membrane (reversible) | palmitoyl-CoA + AMP + diphosphate → coenzyme A + ATP + palmitate | endoplasmic reticulum membrane | 6.2.1.3 | FAA4 [YMR246W] or FAA1 [C4R1R9_KOMPG] | -
r_2197: fatty-acid--CoA ligase (hexadecenoate), ER membrane | coenzyme A + ATP + palmitoleate → palmitoleoyl-CoA(4-) + AMP + diphosphate | endoplasmic reticulum membrane | 6.2.1.3 | FAA4 [YMR246W] or FAA1 [C4R1R9_KOMPG] | -
r_2197_REV: fatty-acid--CoA ligase (hexadecenoate), ER membrane (reversible) | palmitoleoyl-CoA(4-) + AMP + diphosphate → coenzyme A + ATP + palmitoleate | endoplasmic reticulum membrane | 6.2.1.3 | FAA4 [YMR246W] or FAA1 [C4R1R9_KOMPG] | -
r_2198: fatty-acid--CoA ligase (octadecanoate), ER membrane | coenzyme A + ATP + stearate → stearoyl-CoA + AMP + diphosphate | endoplasmic reticulum membrane | 6.2.1.3 | FAA4 [YMR246W] or FAA1 [C4R1R9_KOMPG] | -
r_2198_REV: fatty-acid--CoA ligase (octadecanoate), ER membrane (reversible) | stearoyl-CoA + AMP + diphosphate → coenzyme A + ATP + stearate | endoplasmic reticulum membrane | 6.2.1.3 | FAA4 [YMR246W] or FAA1 [C4R1R9_KOMPG] | -
r_2199: fatty-acid--CoA ligase (octadecenoate), ER membrane | coenzyme A + ATP + oleate → oleoyl-CoA + AMP + diphosphate | endoplasmic reticulum membrane | 6.2.1.3 | FAA4 [YMR246W] or FAA1 [C4R1R9_KOMPG] | -
r_2199_REV: fatty-acid--CoA ligase (octadecenoate), ER membrane (reversible) | oleoyl-CoA + AMP + diphosphate → coenzyme A + ATP + oleate | endoplasmic reticulum membrane | 6.2.1.3 | FAA4 [YMR246W] or FAA1 [C4R1R9_KOMPG] | -
r_2200: fatty-acid--CoA ligase (dodecanoate), lipid particle | coenzyme A + ATP + laurate → diphosphate + AMP + lauroyl-CoA | lipid particle | 6.2.1.3 | FAA1 [C4R1R9_KOMPG] | -
r_2200_REV: fatty-acid--CoA ligase (dodecanoate), lipid particle (reversible) | diphosphate + AMP + lauroyl-CoA → coenzyme A + ATP + laurate | lipid particle | 6.2.1.3 | FAA1 [C4R1R9_KOMPG] | -
r_2201: fatty-acid--CoA ligase (tetradecanoate), lipid particle | coenzyme A + ATP + myristate → diphosphate + AMP + myristoyl-CoA | lipid particle | 6.2.1.3 | FAA4 [YMR246W] or FAA1 [C4R1R9_KOMPG] | -
r_2201_REV: fatty-acid--CoA ligase (tetradecanoate), lipid particle (reversible) | diphosphate + AMP + myristoyl-CoA → coenzyme A + ATP + myristate | lipid particle | 6.2.1.3 | FAA4 [YMR246W] or FAA1 [C4R1R9_KOMPG] | -
r_2202: fatty-acid--CoA ligase (hexadecanoate), lipid particle | coenzyme A + ATP + palmitate → diphosphate + AMP + palmitoyl-CoA | lipid particle | 6.2.1.3 | FAA4 [YMR246W] or FAA1 [C4R1R9_KOMPG] | -
r_2202_REV: fatty-acid--CoA ligase (hexadecanoate), lipid particle (reversible) | diphosphate + AMP + palmitoyl-CoA → coenzyme A + ATP + palmitate | lipid particle | 6.2.1.3 | FAA4 [YMR246W] or FAA1 [C4R1R9_KOMPG] | -
r_2203: fatty-acid--CoA ligase (hexadecenoate), lipid particle | coenzyme A + ATP + palmitoleate → diphosphate + AMP + palmitoleoyl-CoA(4-) | lipid particle | 6.2.1.3 | FAA4 [YMR246W] or FAA1 [C4R1R9_KOMPG] | -
r_2203_REV: fatty-acid--CoA ligase (hexadecenoate), lipid particle (reversible) | diphosphate + AMP + palmitoleoyl-CoA(4-) → coenzyme A + ATP + palmitoleate | lipid particle | 6.2.1.3 | FAA4 [YMR246W] or FAA1 [C4R1R9_KOMPG] | -
r_2204: fatty-acid--CoA ligase (octadecanoate), lipid particle | coenzyme A + ATP + stearate → diphosphate + AMP + stearoyl-CoA | lipid particle | 6.2.1.3 | FAA4 [YMR246W] or FAA1 [C4R1R9_KOMPG] | -
r_2204_REV: fatty-acid--CoA ligase (octadecanoate), lipid particle (reversible) | diphosphate + AMP + stearoyl-CoA → coenzyme A + ATP + stearate | lipid particle | 6.2.1.3 | FAA4 [YMR246W] or FAA1 [C4R1R9_KOMPG] | -
r_2205: fatty-acid--CoA ligase (octadecenoate), lipid particle | coenzyme A + ATP + oleate → diphosphate + AMP + oleoyl-CoA | lipid particle | 6.2.1.3 | FAA4 [YMR246W] or FAA1 [C4R1R9_KOMPG] | -
r_2205_REV: fatty-acid--CoA ligase (octadecenoate), lipid particle (reversible) | diphosphate + AMP + oleoyl-CoA → coenzyme A + ATP + oleate | lipid particle | 6.2.1.3 | FAA4 [YMR246W] or FAA1 [C4R1R9_KOMPG] | -
r_2209: fatty-acid--CoA ligase (arachidate), cell envelope | ATP + coenzyme A + arachidate → AMP + diphosphate + icosanoyl-CoA | cell envelope | 6.2.1.3 | FAA3 [YIL009W] | -
r_2209_REV: fatty-acid--CoA ligase (arachidate), cell envelope (reversible) | AMP + diphosphate + icosanoyl-CoA → ATP + coenzyme A + arachidate | cell envelope | 6.2.1.3 | FAA3 [YIL009W] | -
r_2210: fatty-acid--CoA ligase (behenate), cell envelope | ATP + coenzyme A + behenate → AMP + diphosphate + docosanoyl-CoA | cell envelope | 6.2.1.3 | FAA3 [YIL009W] | -
r_2210_REV: fatty-acid--CoA ligase (behenate), cell envelope (reversible) | AMP + diphosphate + docosanoyl-CoA → ATP + coenzyme A + behenate | cell envelope | 6.2.1.3 | FAA3 [YIL009W] | -
r_2211: fatty-acid--CoA ligase (lignoceric acid), cell envelope | ATP + coenzyme A + lignoceric acid → AMP + diphosphate + tetracosanoyl-CoA | cell envelope | 6.2.1.3 | FAA3 [YIL009W] | -
r_2211_REV: fatty-acid--CoA ligase (lignoceric acid), cell envelope (reversible) | AMP + diphosphate + tetracosanoyl-CoA → ATP + coenzyme A + lignoceric acid | cell envelope | 6.2.1.3 | FAA3 [YIL009W] | -
r_2212: fatty-acid--CoA ligase (cerotic acid), cell envelope | ATP + coenzyme A + cerotic acid → AMP + diphosphate + hexacosanoyl-CoA | cell envelope | 6.2.1.3 | FAA3 [YIL009W] | -
r_2212_REV: fatty-acid--CoA ligase (cerotic acid), cell envelope (reversible) | AMP + diphosphate + hexacosanoyl-CoA → ATP + coenzyme A + cerotic acid | cell envelope | 6.2.1.3 | FAA3 [YIL009W] | -

Genes: POT1, POX1, AGX1, YAT1, YAT2, CAT2, FAA2, IDP2, IDP3, FAA1, FAA4, FAA3, ECI1, SPS19, PXA2, PXA1, ERG12, IDP1